Pathway: Other glycan degradation - Caldicellulosiruptor bescii
KEGG pathway ate00511
Organism: Caldicellulosiruptor bescii (Prokaryotes > Bacteria > other Bacillota > Caldicellulosiruptor)
Derived from the reference map by orthology, which does not show that the pathway is active here.
Class: Metabolism > Glycan biosynthesis and metabolism

Genes
Athe_0857: glycoside hydrolase family 2 sugar binding [K01190; EC 3.2.1.23]
Athe_2370: glycoside hydrolase family 2 TIM barrel [K01190; EC 3.2.1.23]
Athe_0227: glycoside hydrolase family 2 sugar binding [K01192; EC 3.2.1.25]
Athe_2072: Alpha-L-fucosidase [K01206; EC 3.2.1.51]
Athe_0097: Glucosylceramidase [K01201; EC 3.2.1.45]
